A KEGG organism pathway
Organism: Epidermidibacterium keratini (Prokaryotes > Bacteria > Actinomycetota > Epidermidibacterium)
Projected from a reference pathway through KEGG orthologs, so not all of it need apply to this organism.

## Genes
- rpsA (EK0264_01430): 30S ribosomal protein S1 [K02945]
- rpsB (EK0264_17275): 30S ribosomal protein S2 [K02967]
- rpsC (EK0264_14365): 30S ribosomal protein S3 [K02982]
- rpsD (EK0264_14635): 30S ribosomal protein S4 [K02986]
- rpsE (EK0264_14420): 30S ribosomal protein S5 [K02988]
- rpsF (EK0264_10380): 30S ribosomal protein S6 [K02990]
- rpsG (EK0264_14165): 30S ribosomal protein S7 [K02992]
- rpsH (EK0264_14405): 30S ribosomal protein S8 [K02994]
- rpsI (EK0264_14720): 30S ribosomal protein S9 [K02996]
- rpsJ (EK0264_14330): 30S ribosomal protein S10 [K02946]
- rpsK (EK0264_14630): 30S ribosomal protein S11 [K02948]
- EK0264_14160: 30S ribosomal protein S12 [K02950]
- rpsM (EK0264_14625): 30S ribosomal protein S13 [K02952]
- EK0264_14400: type Z 30S ribosomal protein S14 [K02954]
- rpsO (EK0264_17495): 30S ribosomal protein S15 [K02956]
- rpsP (EK0264_17190): 30S ribosomal protein S16 [K02959]
- rpsQ (EK0264_14380): 30S ribosomal protein S17 [K02961]
- rpsR (EK0264_10390): 30S ribosomal protein S18 [K02963]
- rpsS (EK0264_14355): 30S ribosomal protein S19 [K02965]
- rpsT (EK0264_02940): 30S ribosomal protein S20 [K02968]
- rplA (EK0264_05100): 50S ribosomal protein L1 [K02863]
- rplB (EK0264_14350): 50S ribosomal protein L2 [K02886]
- rplC (EK0264_14335): 50S ribosomal protein L3 [K02906]
- rplD (EK0264_14340): 50S ribosomal protein L4 [K02926]
- rplE (EK0264_14395): 50S ribosomal protein L5 [K02931]
- rplF (EK0264_14410): 50S ribosomal protein L6 [K02933]
- rplL (EK0264_05080): 50S ribosomal protein L7/L12 [K02935]
- rplI (EK0264_10395): 50S ribosomal protein L9 [K02939]
- rplJ (EK0264_05085): 50S ribosomal protein L10 [K02864]
- rplK (EK0264_05105): 50S ribosomal protein L11 [K02867]
- rplM (EK0264_14715): 50S ribosomal protein L13 [K02871]
- rplN (EK0264_14385): 50S ribosomal protein L14 [K02874]
- rplO (EK0264_14430): 50S ribosomal protein L15 [K02876]
- rplP (EK0264_14370): 50S ribosomal protein L16 [K02878]
- rplQ (EK0264_14645): 50S ribosomal protein L17 [K02879]
- rplR (EK0264_14415): 50S ribosomal protein L18 [K02881]
- rplS (EK0264_17210): 50S ribosomal protein L19 [K02884]
- rplT (EK0264_00770): 50S ribosomal protein L20 [K02887]
- rplU (EK0264_03015): 50S ribosomal protein L21 [K02888]
- rplV (EK0264_14360): 50S ribosomal protein L22 [K02890]
- rplW (EK0264_14345): 50S ribosomal protein L23 [K02892]
- rplX (EK0264_14390): 50S ribosomal protein L24 [K02895]
- EK0264_13910: 50S ribosomal protein L25/general stress protein Ctc [K02897]
- rpmA (EK0264_03010): 50S ribosomal protein L27 [K02899]
- rpmB (EK0264_16970): 50S ribosomal protein L28 [K02902]
- EK0264_14375: 50S ribosomal protein L29 [K02904]
- rpmD (EK0264_14425): 50S ribosomal protein L30 [K02907]
- rpmE (EK0264_16300): 50S ribosomal protein L31 [K02909]
- rpmF (EK0264_17010): 50S ribosomal protein L32 [K02911]
- rpmG (EK0264_05135): 50S ribosomal protein L33 [K02913]
- rpmH (EK0264_09430): 50S ribosomal protein L34 [K02914]
- rpmI (EK0264_00775): 50S ribosomal protein L35 [K02916]
- rpmJ (EK0264_14620): 50S ribosomal protein L36 [K02919]
- EK0264_00640: 16S ribosomal RNA [K01977]
- rrf (EK0264_00630): 5S ribosomal RNA [K01985]

Name of this pathway: Ribosome - Epidermidibacterium keratini
KEGG pathway eke03010
Class: Genetic Information Processing > Translation
